# One carbon pool by folate - Pontimicrobium sp. SW4
KEGG pathway pons00670
Organism: Pontimicrobium sp. SW4 (Prokaryotes > Bacteria > Bacteroidota > Pontimicrobium)
Derived from the reference map by orthology, which does not show that the pathway is active here.
Only part of this genome's gene assignments is listed here.
Class: Metabolism > Metabolism of cofactors and vitamins

## Methionine degradation (module M00035, partly present)
Step 1: L-Methionine => S-Adenosyl-L-methionine. Orthophosphate + Diphosphate + S-Adenosyl-L-methionine <=> ATP + L-Methionine + H2O (R00177, EC 2.5.1.6). Catalysed by S-adenosylmethionine synthetase: metK (ABGB03_12270).
Step 2: S-Adenosyl-L-methionine => S-Adenosyl-L-homocysteine. Reaction R04858.
Step 3: S-Adenosyl-L-homocysteine => L-Homocysteine. S-Adenosyl-L-homocysteine + H2O <=> Adenosine + L-Homocysteine (R00192, EC 3.13.2.1). Catalysed by adenosylhomocysteinase: ahcY (ABGB03_00175).
Step 4: L-Serine + L-Homocysteine => L-Cystathionine. Reaction R01290.

## Further reactions
- Tetrahydrofolate <=> 5,10-Methylenetetrahydrofolate. [Protein]-S8-aminomethyldihydrolipoyllysine + Tetrahydrofolate <=> Dihydrolipoylprotein + 5,10-Methylenetetrahydrofolate + Ammonia (R04125, EC 2.1.2.10). Catalysed by glycine cleavage system T protein (aminomethyltransferase): gcvT (ABGB03_07705).
- 5,10-Methenyltetrahydrofolate => Folinic acid. Folinic acid <=> 5,10-Methenyltetrahydrofolate + H2O (R02300, EC 2.1.2.10). Catalysed by glycine cleavage system T protein (aminomethyltransferase): gcvT.
- 10-Formyltetrahydrofolate <=> Tetrahydrofolate. 10-Formyltetrahydrofolate + 1-(5'-Phosphoribosyl)-5-amino-4-imidazolecarboxamide <=> Tetrahydrofolate + 1-(5'-Phosphoribosyl)-5-formamido-4-imidazolecarboxamide (R04560, EC 2.1.2.3). Catalysed by phosphoribosylaminoimidazolecarboxamide formyltransferase / IMP cyclohydrolase: purH (ABGB03_11820).

## Other genes on the map
- lpdA (ABGB03_05935): dihydrolipoyl dehydrogenase [K00382; EC 1.8.1.4]
- lpdA (ABGB03_07950): dihydrolipoyl dehydrogenase [K00382; EC 1.8.1.4]
